CTP biosynthesis via de novo pathway in Nocardia pseudobrasiliensis

Class: Pyrimidine metabolism. Proteins placed by automatic annotation (unreviewed entries).

Sub-pathway: UDP from UMP (UMPK route)
Step 1 of 1: UMP kinase (EC 2.7.4.22). Genes: pyrH (DFR76_107500, A0A370I300)
  UMP + ATP = UDP + ADP [RHEA:24400]

Sub-pathway: CTP from UDP
Step 2 of 2: CTP synthase (glutamine hydrolyzing) (EC 6.3.4.2). Genes: pyrG (DFR76_11848, A0A370HMK4)
  UTP + L-glutamine + ATP + H2O = CTP + L-glutamate + ADP + phosphate + 2 H(+) [RHEA:26426]
  L-glutamine + H2O = L-glutamate + NH4(+) [RHEA:15889]
  UTP + NH4(+) + ATP = CTP + ADP + phosphate + 2 H(+) [RHEA:16597]
